One subsystem of KBase model GCF_001023575.1, a genome-scale metabolic model of Actinobacteria bacterium IMCC26256: 3 reactions and 2 genes.
The model file names no subsystems; reactions are grouped by the subsystem or pathway that their identifiers have in BiGG, VMH, KEGG or MetaCyc, so a group may be only a fragment of its pathway.

1. 1D-myo-Inositol 1-phosphate phosphohydrolase, EC 3.1.3.25
   H2O + Inositol 1-phosphate => Phosphate + L-Inositol  (cytosol)
   Genes: IMCC26256_RS07125

2. myo-Inositol-1-phosphate synthase
   Inositol 1-phosphate <=> D-glucose-6-phosphate  (cytosol)
   Genes: IMCC26256_RS11525

3. 1D-myo-Inositol 4-phosphate phosphohydrolase, EC 3.1.3.25
   H2O + Inositol 4-phosphate => Phosphate + L-Inositol  (cytosol)
   Genes: IMCC26256_RS07125

Subsystem: Inositol phosphate metabolism